# Taurine and hypotaurine metabolism - Paraburkholderia acidisoli
KEGG pathway pacs00430
Organism: Paraburkholderia acidisoli (Prokaryotes > Bacteria > Betaproteobacteria > Paraburkholderia)
Derived from the reference map by orthology, which does not show that the pathway is active here.
Class: Metabolism > Metabolism of other amino acids

Phosphate acetyltransferase-acetate kinase pathway, acetyl-CoA => acetate (module M00579, complete in this genome)
1) Acetyl-CoA <=> Acetyl phosphate. Acetyl-CoA + Orthophosphate <=> CoA + Acetyl phosphate (R00230, EC 2.3.1.8). Catalysed by phosphate acetyltransferase: FAZ98_00880.
2) Acetyl phosphate <=> Acetate. ATP + Acetate <=> ADP + Acetyl phosphate (R00315, EC 2.7.2.1). Catalysed by acetate kinase: FAZ98_00875, FAZ98_30050.

Further reactions
- Taurine => 5-L-Glutamyl-taurine. (5-L-Glutamyl)-peptide + Taurine <=> Peptide + 5-L-Glutamyl-taurine (R01687, EC 2.3.2.2). Catalysed by gamma-glutamyltranspeptidase / glutathione hydrolase: FAZ98_14355, ggt (FAZ98_22065), FAZ98_30270.

Modules complete in this genome
- Phosphate acetyltransferase-acetate kinase pathway, acetyl-CoA => acetate (M00579)
